AGORA2 Citrobacter freundii FDAARGOS 61: Tryptophan metabolism
Organism: Citrobacter freundii FDAARGOS 61
10 reactions and 10 genes.

reaction | equation | compartment | EC | gene rule | PMID
Acetyl Coenzyme A C-Acetyltransferase | 2 Acetyl-CoA ⇌ Acetoacetyl-CoA + Coenzyme A | cytosol | 2.3.1.9 | (Citrobacter_freundii_FDAARGOS_61__.RAST.CDS.3543 or Citrobacter_freundii_FDAARGOS_61__.RAST.CDS.947 or Citrobacter_freundii_FDAARGOS_61__.RAST.CDS.2585) or (Citrobacter_freundii_FDAARGOS_61__.RAST.CDS.2042 or Citrobacter_freundii_FDAARGOS_61__.RAST.CDS.947 or Citrobacter_freundii_FDAARGOS_61__.RAST.CDS.3543 or Citrobacter_freundii_FDAARGOS_61__.RAST.CDS.2585) | -
anthranilate synthase | chorismate + L-glutamine → anthranilate + L-glutamate + proton + Pyruvate | cytosol | 4.1.3.27 | Citrobacter_freundii_FDAARGOS_61__.RAST.CDS.3330 and Citrobacter_freundii_FDAARGOS_61__.RAST.CDS.3331 | -
anthranilate phosphoribosyltransferase | anthranilate + 5-Phospho-alpha-D-ribose 1-diphosphate → Diphosphate + N-(5-Phospho-D-ribosyl)anthranilate | cytosol | 2.4.2.18 | Citrobacter_freundii_FDAARGOS_61__.RAST.CDS.3330 | -
phosphoribosylanthranilate isomerase | N-(5-Phospho-D-ribosyl)anthranilate ⇌ 1-(2-Carboxyphenylamino)-1-deoxy-D-ribulose 5-phosphate | cytosol | 5.3.1.24 | Citrobacter_freundii_FDAARGOS_61__.RAST.CDS.3329 | -
indole-3-glycerol-phosphate synthase | 1-(2-Carboxyphenylamino)-1-deoxy-D-ribulose 5-phosphate + proton → C-(3-Indolyl)-glycerol 3-phosphate + Carbon dioxide + Water | cytosol | 4.1.1.48 | Citrobacter_freundii_FDAARGOS_61__.RAST.CDS.3329 | -
tryptophan synthase (indoleglycerol phosphate) | C-(3-Indolyl)-glycerol 3-phosphate + L-serine → Glyceraldehyde 3-phosphate + Water + L-tryptophan | cytosol | 4.2.1.20 | Citrobacter_freundii_FDAARGOS_61__.RAST.CDS.3328 and Citrobacter_freundii_FDAARGOS_61__.RAST.CDS.3327 | -
(1S,2R)-1-C-(indol-3-yl)glycerol 3-phosphate | C-(3-Indolyl)-glycerol 3-phosphate ⇌ Glyceraldehyde 3-phosphate + Indole | cytosol | 4.2.1.20 | Citrobacter_freundii_FDAARGOS_61__.RAST.CDS.3327 and Citrobacter_freundii_FDAARGOS_61__.RAST.CDS.3328 | -
tryptophan synthase (indole) | Indole + L-serine → Water + L-tryptophan | cytosol | 4.2.1.122, 4.2.1.20 | Citrobacter_freundii_FDAARGOS_61__.RAST.CDS.3328 and Citrobacter_freundii_FDAARGOS_61__.RAST.CDS.3327 | -
Tryptophanase (L-tryptophan) irreversible | Water + L-tryptophan → Indole + Ammonium + Pyruvate | cytosol | - | Citrobacter_freundii_FDAARGOS_61__.RAST.CDS.361 | -
anthranilate synthase 2 | chorismate + Ammonium → anthranilate + Water + proton + Pyruvate | cytosol | 4.1.3.27 | Citrobacter_freundii_FDAARGOS_61__.RAST.CDS.3330 and Citrobacter_freundii_FDAARGOS_61__.RAST.CDS.3331 | -